Agmatine biosynthesis in Deinobacterium chartae

Class: Amine and polyamine biosynthesis. Proteins placed by automatic annotation (unreviewed entries).

Sub-pathway: agmatine from L-arginine
Step 1 of 1: arginine decarboxylase (EC 4.1.1.19). Genes: speA (HNR42_003426, A0A841I839)
  L-arginine + H(+) = agmatine + CO2 [RHEA:17641]
